AGORA2 Flavobacterium cheniae CGMCC 16844: Vitamin B6 metabolism
Organism: Flavobacterium cheniae CGMCC 16844
8 reactions and 7 genes.

1. Erythrose 4-phosphate dehydrogenase (E4PD), EC 1.2.1.72
   D-Erythrose 4-phosphate + H2O + NAD+ <-> 4-Phospho-D-erythronate + 2 H+ + NADH  (cytosol)
   Genes: Flavobacterium_cheniae_CGMCC_16844__.RAST.CDS.2009 or Flavobacterium_cheniae_CGMCC_16844__.RAST.CDS.198 or Flavobacterium_cheniae_CGMCC_16844__.RAST.CDS.2045
   MetaNetX MNXR1822

2. pyridoxine 5-phosphate synthase (PDX5PSYN), EC 2.6.99.2
   3-Amino-2-oxopropyl phosphate + 1-deoxy-D-xylulose 5-phosphate -> 2 H2O + H+ + Pyridoxine 5-phosphate + phosphate  (cytosol)
   Genes: Flavobacterium_cheniae_CGMCC_16844__.RAST.CDS.806
   MetaNetX MNXR8716

3. Pyridoxine 5-Phosphate Oxidase (PDX5PO), EC 1.4.3.5
   O2 + Pyridoxine 5-phosphate -> Hydrogen peroxide + Pyridoxal 5-phosphate  (cytosol)
   Genes: Flavobacterium_cheniae_CGMCC_16844__.RAST.CDS.1032
   MetaNetX MNXR4138

4. pyridoxine 5-phosphate oxidase (anaerboic (PDX5PO2), EC 1.4.3.5
   NAD+ + Pyridoxine 5-phosphate -> H+ + NADH + Pyridoxal 5-phosphate  (cytosol)

5. Pyridoxine biosynthesis glutamine amidotransferase (PLPS), EC 2.4.2.-
   Glyceraldehyde 3-phosphate + L-glutamine + D-ribulose 5-phosphate(2-) -> L-glutamate + 3 H2O + H+ + phosphate + Pyridoxal 5-phosphate  (cytosol)
   MetaNetX MNXR79873

6. O-Phospho-4-hydroxy-L-threonine:2-oxoglutarate aminotransferase (OHPBAT), EC 2.6.1.52
   L-glutamate + 2-Oxo-3-hydroxy-4-phosphobutanoate <-> 2-Oxoglutarate + O-Phospho-4-hydroxy-L-threonine  (cytosol)
   Genes: Flavobacterium_cheniae_CGMCC_16844__.RAST.CDS.1891
   MetaNetX MNXR32039

7. NAD-dependent threonine 4-phosphate dehydrogenase (PHTHRDH), EC 1.1.1.262
   NAD+ + O-Phospho-4-hydroxy-L-threonine <-> 2-Amino-3-oxo-4-phosphonooxybutyrate + H+ + NADH  (cytosol)
   Genes: Flavobacterium_cheniae_CGMCC_16844__.RAST.CDS.2414
   MetaNetX MNXR85368

8. Pyridoxamine 5-Phosphate Oxidase (PYAM5POr), EC 1.4.3.5
   H2O + O2 + Pyridoxamine 5-phosphate -> Hydrogen peroxide + Ammonium + Pyridoxal 5-phosphate  (cytosol)
   Genes: Flavobacterium_cheniae_CGMCC_16844__.RAST.CDS.1032
   MetaNetX MNXR84084